Organism: Microbacterium lemovicicum. Proteins placed by automatic annotation (unreviewed entries).

Sub-pathway: GMP from XMP (L-Gln route)
Step 1 of 1: GMP synthase (glutamine-hydrolyzing) (EC 6.3.5.2). Genes: guaA_1 (CVS47_00550, A0A3Q9IWL9)
  XMP + L-glutamine + ATP + H2O = GMP + L-glutamate + AMP + diphosphate + 2 H(+) [RHEA:11680]

Pathway: GMP biosynthesis (purine metabolism) in Microbacterium lemovicicum.
